Respiratory complex III (cytochrome b-c1) in Solanum tuberosum

Organism: Solanum tuberosum. PlantSEED functional roles with their genes and reactions; genes were assigned by protein similarity to curated Arabidopsis enzymes.

Putative ubiquinol-cytochrome c reductase complex core protein I (subunit COR1)
  genes: PGSC0003DMP400000581
  4 H+ [inside] + 2 Cytochrome c3+ [inside] + Ubiquinol-8 [inside] <=> 4 H+ [outside] + 2 Cytochrome c2+ [inside] + Ubiquinone-8 [inside]
Putative ubiquinol-cytochrome c reductase complex core protein II (subunit COR2)
  genes: PGSC0003DMP400002445, PGSC0003DMP400049366
  4 H+ [inside] + 2 Cytochrome c3+ [inside] + Ubiquinol-8 [inside] <=> 4 H+ [outside] + 2 Cytochrome c2+ [inside] + Ubiquinone-8 [inside]
Ubiquinol-cytochrome C reductase iron-sulfur subunit (EC 1.10.2.2)
  genes: PGSC0003DMP400027874
  4 H+ [inside] + 2 Cytochrome c3+ [inside] + Ubiquinol-8 [inside] <=> 4 H+ [outside] + 2 Cytochrome c2+ [inside] + Ubiquinone-8 [inside]
Ubiquinol-cytochrome c reductase complex subunit 6 (hinge protein)
  genes: PGSC0003DMP400020171, PGSC0003DMP400020173
  4 H+ [inside] + 2 Cytochrome c3+ [inside] + Ubiquinol-8 [inside] <=> 4 H+ [outside] + 2 Cytochrome c2+ [inside] + Ubiquinone-8 [inside]
Ubiquinol-cytochrome c reductase complex subunit 7
  genes: PGSC0003DMP400050667
  4 H+ [inside] + 2 Cytochrome c3+ [inside] + Ubiquinol-8 [inside] <=> 4 H+ [outside] + 2 Cytochrome c2+ [inside] + Ubiquinone-8 [inside]
Ubiquinol-cytochrome c reductase complex subunit 8 (ubiquinone-binding protein QP-C)
  genes: PGSC0003DMP400053037, PGSC0003DMP400035878
  4 H+ [inside] + 2 Cytochrome c3+ [inside] + Ubiquinol-8 [inside] <=> 4 H+ [outside] + 2 Cytochrome c2+ [inside] + Ubiquinone-8 [inside]
Ubiquinol-cytochrome c reductase complex subunit 9
  genes: PGSC0003DMP400010504, PGSC0003DMP400045728
  4 H+ [inside] + 2 Cytochrome c3+ [inside] + Ubiquinol-8 [inside] <=> 4 H+ [outside] + 2 Cytochrome c2+ [inside] + Ubiquinone-8 [inside]
ubiquinol cytochrome C oxidoreductase, cytochrome C1 subunit
  genes: PGSC0003DMP400035115, PGSC0003DMP400049649, PGSC0003DMP400049899
  4 H+ [inside] + 2 Cytochrome c3+ [inside] + Ubiquinol-8 [inside] <=> 4 H+ [outside] + 2 Cytochrome c2+ [inside] + Ubiquinone-8 [inside]

Class: Energy